L-leucine degradation in Cephalotus follicularis

Class: Amino-acid degradation. Proteins placed by automatic annotation (unreviewed entries).

Sub-pathway: (S)-3-hydroxy-3-methylglutaryl-CoA from 3-isovaleryl-CoA
Step 2 of 3: methylcrotonoyl-CoA carboxylase (EC 6.4.1.4). Genes: CFOL_v3_22291 (A0A1Q3CEZ3)
  3-methylbut-2-enoyl-CoA + hydrogencarbonate + ATP = 3-methyl-(2E)-glutaconyl-CoA + ADP + phosphate + H(+) [RHEA:13589]
